Organism: Garicola koreensis. Proteins placed by automatic annotation (unreviewed entries).

Sub-pathway: D-alanine from L-alanine
Step 1 of 1: alanine racemase (EC 5.1.1.1). Genes: FHX47_001747 (A0A7W5TUS6)
  L-alanine = D-alanine [RHEA:20249]

Pathway: D-alanine biosynthesis (amino-acid biosynthesis) in Garicola koreensis.
